# Steroid hormone biosynthesis - Anas acuta (northern pintail)
KEGG pathway aacu00140
Organism: Anas acuta (northern pintail) (Eukaryotes > Animals > Birds > Anseriformes)
Genes are placed on KEGG's reference pathway by orthology. The organism may not use every step.
Only part of this genome's gene assignments is listed here.
Class: Metabolism > Lipid metabolism

Steroid hormones derived from cholesterol are a class of biologically active compounds in vertebrates. The cholesterol side-chain cleavage enzyme CYP11A1 catalyzes conversion of cholesterol, a C27 compound, to the first C21 steroid, pregnenolone, which is converted by a bifunctional enzyme complex to the gestagen hormone, progesterone. Pregnenolone and progesterone are the starting materials for the three groups of steroids: C21 steroids of glucocorticoids and mineralocorticoids, C19 steroids of androgens, and C18 steroids of estrogens. (i) Progesterone is converted by hydroxylations at carbons 21 and 11 to corticosterone, which is further modified by hydroxylation and oxydoreduction at carbon 18 to yield aldosterone, a mineralcorticoid. Cortisol, the main glucocorticoid, is formed from 17alpha-hydroxyprogesterone with 11-deoxycortisol as an intermediate. (ii) Male hormone testosterone is formed from pregnenolone by two pathways, delta5 pathway via dehydroepiandrosterone and delta4 pathway via androstenedione. The enzyme CYP17A1 is responsible for the 17,20 lyase and 17alpha-hydroxylase activities in respective pathways. (iii) Female hormones estrone and estradiol are formed from testosterone and 4-androstene-3,17-dione by oxidative removal of the C19 methyl group and subsequent aromatization of ring A. In addition to these three groups, recent studies show that there is another group, termed neurosteroids, synthesized in the brain rather than the peripheral endocrine gland.

## Steroid hormone biosynthesis, cholesterol => pregnenolone => progesterone (module M00107, complete in this genome)
(1) Cholesterol => 20alpha-Hydroxycholesterol. Cholesterol + Oxygen + 2 H+ + 2 Reduced adrenal ferredoxin <=> 20alpha-Hydroxycholesterol + H2O + 2 Oxidized adrenal ferredoxin (R01454, EC 1.14.15.6). Catalysed by cholesterol monooxygenase (side-chain-cleaving): CYP11A1 (137863360).
(2) 20alpha-Hydroxycholesterol => 20alpha,22beta-Dihydroxycholesterol. 20alpha-Hydroxycholesterol + Oxygen + 2 Reduced adrenal ferredoxin + 2 H+ <=> 20alpha,22beta-Dihydroxycholesterol + H2O + 2 Oxidized adrenal ferredoxin (R04854, EC 1.14.15.6). Catalysed by cholesterol monooxygenase (side-chain-cleaving): CYP11A1.
(3) From the substrate of step 1: Cholesterol => 22(R)-Hydroxycholesterol. Cholesterol + Oxygen + 2 Reduced adrenal ferredoxin + 2 H+ <=> 22(R)-Hydroxycholesterol + H2O + 2 Oxidized adrenal ferredoxin (R02723, EC 1.14.15.6). Catalysed by cholesterol monooxygenase (side-chain-cleaving): CYP11A1.
(4) 22(R)-Hydroxycholesterol => 20alpha,22beta-Dihydroxycholesterol. 22(R)-Hydroxycholesterol + Oxygen + 2 Reduced adrenal ferredoxin + 2 H+ <=> 20alpha,22beta-Dihydroxycholesterol + H2O + 2 Oxidized adrenal ferredoxin (R04855, EC 1.14.15.6). Catalysed by cholesterol monooxygenase (side-chain-cleaving): CYP11A1.
(5) 20alpha,22beta-Dihydroxycholesterol => Pregnenolone. 20alpha,22beta-Dihydroxycholesterol + Oxygen + 2 Reduced adrenal ferredoxin + 2 H+ <=> 4-Methylpentanal + Pregnenolone + 2 H2O + 2 Oxidized adrenal ferredoxin (R03933, EC 1.14.15.6). Catalysed by cholesterol monooxygenase (side-chain-cleaving): CYP11A1.
(6) Pregnenolone <=> Progesterone. Pregnenolone + NAD+ <=> Progesterone + NADH + H+ (R02216, EC 1.1.1.145, 5.3.3.1). Catalysed by 3beta-hydroxy-Delta5-steroid dehydrogenase / steroid Delta-isomerase: 137864607.

## C19-Steroid hormone biosynthesis, pregnenolone => testosterone => dihydrotestosterone (module M00976, complete in this genome)
(1) Pregnenolone => 17alpha-Hydroxypregnenolone. Pregnenolone + [Reduced NADPH---hemoprotein reductase] + Oxygen <=> 17alpha-Hydroxypregnenolone + [Oxidized NADPH---hemoprotein reductase] + H2O (R03783, EC 1.14.14.19). Catalysed by steroid 17alpha-monooxygenase / 17alpha-hydroxyprogesterone deacetylase: CYP17A1 (137859354).
(2) 17alpha-Hydroxypregnenolone => Dehydroepiandrosterone. 17alpha-Hydroxypregnenolone + [Reduced NADPH---hemoprotein reductase] + Oxygen <=> Dehydroepiandrosterone + Acetate + [Oxidized NADPH---hemoprotein reductase] + H2O (R08517, EC 1.14.14.32). Catalysed by steroid 17alpha-monooxygenase / 17alpha-hydroxyprogesterone deacetylase: CYP17A1.
(3) Dehydroepiandrosterone => Androstenedione. Dehydroepiandrosterone + NAD+ <=> Androstenedione + NADH + H+ (R01837, EC 1.1.1.145, 5.3.3.1). Catalysed by 3beta-hydroxy-Delta5-steroid dehydrogenase / steroid Delta-isomerase: 137864607.
(4) Androstenedione <=> Testosterone. Testosterone + NAD+ <=> Androstenedione + NADH + H+ (R01836, EC 1.1.1.239). Catalysed by 17beta-estradiol 17-dehydrogenase / 3alpha(17beta)-hydroxysteroid dehydrogenase (NAD+): HSD17B2 (137861953).
(5) Testosterone => Dihydrotestosterone. Dihydrotestosterone + NADP+ <=> Testosterone + NADPH + H+ (R02497, EC 1.3.1.22). Catalysed by 3-oxo-5-alpha-steroid 4-dehydrogenase 1: SRD5A1 (137850735); 3-oxo-5-alpha-steroid 4-dehydrogenase 2: SRD5A2 (137853706); 3-oxo-5-alpha-steroid 4-dehydrogenase 3 / polyprenol reductase: SRD5A3 (137855801).

## C21-Steroid hormone biosynthesis, progesterone => cortisol/cortisone (module M00109, complete in this genome)
(1) Progesterone => 17alpha-Hydroxyprogesterone. Progesterone + [Reduced NADPH---hemoprotein reductase] + Oxygen <=> 17alpha-Hydroxyprogesterone + [Oxidized NADPH---hemoprotein reductase] + H2O (R02211, EC 1.14.14.19). Catalysed by steroid 17alpha-monooxygenase / 17alpha-hydroxyprogesterone deacetylase: CYP17A1.
(2) 17alpha-Hydroxyprogesterone => 11-Deoxycortisol. 17alpha-Hydroxyprogesterone + [Reduced NADPH---hemoprotein reductase] + Oxygen <=> 11-Deoxycortisol + [Oxidized NADPH---hemoprotein reductase] + H2O (R03326, EC 1.14.14.16). Catalysed by steroid 21-monooxygenase: CYP21A2 (137846224).
(3) 11-Deoxycortisol => Cortisol. 11-Deoxycortisol + 2 Reduced ferredoxin + Oxygen + 2 H+ <=> Cortisol + 2 Oxidized ferredoxin + H2O (R02843, EC 1.14.15.4). Catalysed by steroid 11beta-monooxygenase: 137849090.
(4) Cortisol => Cortisone. Cortisol + NADP+ <=> Cortisone + NADPH + H+ (R02836, EC 1.1.1.146). Catalysed by corticosteroid 11-beta-dehydrogenase isozyme 1: 137843903, 137843904, HSD11B1L (137845018).

## C19-Steroid hormone biosynthesis (androgen backdoor pathway), pregnenolone => androsterone => dihydrotestosterone (module M00977, partly present)
(1) Pregnenolone => 17alpha-Hydroxypregnenolone. Reaction R03783 (CYP17A1), as in step 1 of module M00976.
(2) 17alpha-Hydroxypregnenolone <=> 17alpha-Hydroxyprogesterone. 17alpha-Hydroxypregnenolone + NAD+ <=> 17alpha-Hydroxyprogesterone + NADH + H+ (R03327, EC 1.1.1.145, 5.3.3.1). Catalysed by 3beta-hydroxy-Delta5-steroid dehydrogenase / steroid Delta-isomerase: 137864607.
(3) 17alpha-Hydroxyprogesterone => 5alpha-Pregnan-17alpha-ol-3,20-dione. 5alpha-Pregnan-17alpha-ol-3,20-dione + NADP+ <=> 17alpha-Hydroxyprogesterone + NADPH + H+ (R13215, EC 1.3.1.22). Catalysed by 3-oxo-5-alpha-steroid 4-dehydrogenase 1: SRD5A1.
(4) 5alpha-Pregnan-17alpha-ol-3,20-dione => 5alpha-Pregnane-3alpha,17alpha-diol-20-one. Reaction R13216 or R13217.
(5) 5alpha-Pregnane-3alpha,17alpha-diol-20-one => Androsterone. 5alpha-Pregnane-3alpha,17alpha-diol-20-one + [Reduced NADPH---hemoprotein reductase] + Oxygen <=> Androsterone + Acetate + [Oxidized NADPH---hemoprotein reductase] + H2O (R13218, EC 1.14.14.32). Catalysed by steroid 17alpha-monooxygenase / 17alpha-hydroxyprogesterone deacetylase: CYP17A1.
(6) Androsterone => Androstan-3alpha,17beta-diol. Reaction R13039 or R13219.
(7) Androstan-3alpha,17beta-diol <=> Dihydrotestosterone. Androstan-3alpha,17beta-diol + NAD+ <=> Dihydrotestosterone + NADH + H+ (R04330, EC 1.1.1.-). Catalysed by 11-cis-retinol dehydrogenase / 3alpha-hydroxysteroid dehydrogenase: RDH5 (137846002).

## C21-Steroid hormone biosynthesis, progesterone => corticosterone/aldosterone (module M00108, partly present)
(1) Progesterone => 11-Deoxycorticosterone. Progesterone + [Reduced NADPH---hemoprotein reductase] + Oxygen <=> 11-Deoxycorticosterone + [Oxidized NADPH---hemoprotein reductase] + H2O (R02213, EC 1.14.14.16). Catalysed by steroid 21-monooxygenase: CYP21A2.
(2) 11-Deoxycorticosterone => Corticosterone. 11-Deoxycorticosterone + 2 Reduced ferredoxin + Oxygen + 2 H+ <=> Corticosterone + 2 Oxidized ferredoxin + H2O (R03851, EC 1.14.15.4). Catalysed by steroid 11beta-monooxygenase: 137849090.
(3) Corticosterone => 18-Hydroxycorticosterone. Reaction R03262.
(4) 18-Hydroxycorticosterone => Aldosterone. Reaction R03263.

## Further reactions
Pregnenolone => 21-Hydroxypregnenolone. Pregnenolone + [Reduced NADPH---hemoprotein reductase] + Oxygen <=> 21-Hydroxypregnenolone + [Oxidized NADPH---hemoprotein reductase] + H2O (R03784, EC 1.14.14.16). Catalysed by steroid 21-monooxygenase: CYP21A2.
21-Hydroxypregnenolone => 11-Deoxycorticosterone. 21-Hydroxypregnenolone + NAD+ <=> 11-Deoxycorticosterone + NADH + H+ (R04163, EC 1.1.1.145, 5.3.3.1). Catalysed by 3beta-hydroxy-Delta5-steroid dehydrogenase / steroid Delta-isomerase: 137864607.
11-Deoxycorticosterone => 5alpha-Dihydrodeoxycorticosterone. 11-Deoxycorticosterone + NADPH + H+ <=> 5alpha-Dihydrodeoxycorticosterone + NADP+ (R08954, EC 1.3.1.22). Catalysed by 3-oxo-5-alpha-steroid 4-dehydrogenase 1: SRD5A1; 3-oxo-5-alpha-steroid 4-dehydrogenase 2: SRD5A2; 3-oxo-5-alpha-steroid 4-dehydrogenase 3 / polyprenol reductase: SRD5A3.
Pregnenolone => 3beta-Hydroxypregn-5-en-20-one sulfate. Pregnenolone + Sulfate <=> 3beta-Hydroxypregn-5-en-20-one sulfate + H2O (R08942, EC 3.1.6.2). Catalysed by steryl-sulfatase: STS (137856678).
Pregnenolone => 7alpha-Hydroxypregnenolone. Pregnenolone + NADPH + H+ + Oxygen <=> 7alpha-Hydroxypregnenolone + NADP+ + H2O (R08943, EC 1.14.14.29). Catalysed by 25/26-hydroxycholesterol 7alpha-hydroxylase: CYP7B1 (137851137).
Pregnenolone => 3beta-Hydroxypregn-5-en-20-one sulfate. Pregnenolone + 3'-Phosphoadenylyl sulfate <=> 3beta-Hydroxypregn-5-en-20-one sulfate + Adenosine 3',5'-bisphosphate (R08978, EC 2.8.2.2). Catalysed by alcohol sulfotransferase: SULT2B1 (137846116).
17alpha-Hydroxypregnenolone => 17alpha,21-Dihydroxypregnenolone. 17alpha-Hydroxypregnenolone + [Reduced NADPH---hemoprotein reductase] + Oxygen <=> 17alpha,21-Dihydroxypregnenolone + [Oxidized NADPH---hemoprotein reductase] + H2O (R04675, EC 1.14.14.16). Catalysed by steroid 21-monooxygenase: CYP21A2.
17alpha,21-Dihydroxypregnenolone => 11-Deoxycortisol. 11-Deoxycortisol + H+ + NADH <=> 17alpha,21-Dihydroxypregnenolone + NAD+ (R04849, EC 1.1.1.145, 5.3.3.1). Catalysed by 3beta-hydroxy-Delta5-steroid dehydrogenase / steroid Delta-isomerase: 137864607.
17alpha,21-Dihydroxypregnenolone => 11beta,17alpha,21-Trihydroxypregnenolone. 17alpha,21-Dihydroxypregnenolone + 2 Reduced ferredoxin + Oxygen + 2 H+ <=> 11beta,17alpha,21-Trihydroxypregnenolone + 2 Oxidized ferredoxin + H2O (R04850, EC 1.14.15.4). Catalysed by steroid 11beta-monooxygenase: 137849090.
11beta,17alpha,21-Trihydroxypregnenolone => Cortisol. Cortisol + H+ + NADH <=> 11beta,17alpha,21-Trihydroxypregnenolone + NAD+ (R02840, EC 1.1.1.145, 5.3.3.1). Catalysed by 3beta-hydroxy-Delta5-steroid dehydrogenase / steroid Delta-isomerase: 137864607.
11beta-Hydroxyandrost-4-ene-3,17-dione => Adrenosterone. 11beta-Hydroxyandrost-4-ene-3,17-dione + NADP+ <=> Adrenosterone + NADPH + H+ (R04758, EC 1.1.1.146). Catalysed by corticosteroid 11-beta-dehydrogenase isozyme 1: 137843903, 137843904, HSD11B1L.
11beta-Hydroxyandrost-4-ene-3,17-dione => 11beta,17beta-Dihydroxy-4-androsten-3-one. 11beta,17beta-Dihydroxy-4-androsten-3-one + NAD+ <=> 11beta-Hydroxyandrost-4-ene-3,17-dione + NADH + H+ (R08945, EC 1.1.1.62). Catalysed by 17beta-estradiol 17-dehydrogenase: HSD17B1 (137844550); 17beta-estradiol 17-dehydrogenase / very-long-chain 3-oxoacyl-CoA reductase: HSD17B12 (137857767); 17beta-estradiol 17-dehydrogenase / 3alpha(17beta)-hydroxysteroid dehydrogenase (NAD+): HSD17B2; 17beta-estradiol 17-dehydrogenase / 3beta-hydroxysteroid 3-dehydrogenase: HSD17B7 (137860472).
11beta-Hydroxyandrost-4-ene-3,17-dione => 11beta,17beta-Dihydroxy-4-androsten-3-one. 11beta,17beta-Dihydroxy-4-androsten-3-one + NADP+ <=> 11beta-Hydroxyandrost-4-ene-3,17-dione + NADPH + H+ (R08980, EC 1.1.1.62). Catalysed by 17beta-estradiol 17-dehydrogenase: HSD17B1; 17beta-estradiol 17-dehydrogenase / very-long-chain 3-oxoacyl-CoA reductase: HSD17B12; 17beta-estradiol 17-dehydrogenase / 3alpha(17beta)-hydroxysteroid dehydrogenase (NAD+): HSD17B2; 17beta-estradiol 17-dehydrogenase / 3beta-hydroxysteroid 3-dehydrogenase: HSD17B7.
17alpha-Hydroxyprogesterone => 21-Deoxycortisol. 17alpha-Hydroxyprogesterone + 2 Reduced ferredoxin + Oxygen + 2 H+ <=> 21-Deoxycortisol + 2 Oxidized ferredoxin + H2O (R03329, EC 1.14.15.4). Catalysed by steroid 11beta-monooxygenase: 137849090.
21-Deoxycortisol => Cortisol. 21-Deoxycortisol + [Reduced NADPH---hemoprotein reductase] + Oxygen <=> Cortisol + [Oxidized NADPH---hemoprotein reductase] + H2O (R02838, EC 1.14.14.16). Catalysed by steroid 21-monooxygenase: CYP21A2.
21-Deoxycortisol => 11beta-Hydroxyandrost-4-ene-3,17-dione. 21-Deoxycortisol + [Reduced NADPH---hemoprotein reductase] + Oxygen <=> 11beta-Hydroxyandrost-4-ene-3,17-dione + Acetate + [Oxidized NADPH---hemoprotein reductase] + H2O (R13460, EC 1.14.14.32). Catalysed by steroid 17alpha-monooxygenase / 17alpha-hydroxyprogesterone deacetylase: CYP17A1.
17alpha-Hydroxyprogesterone => Androstenedione. 17alpha-Hydroxyprogesterone + [Reduced NADPH---hemoprotein reductase] + Oxygen <=> Androstenedione + Acetate + [Oxidized NADPH---hemoprotein reductase] + H2O (R08518, EC 1.14.14.32). Catalysed by steroid 17alpha-monooxygenase / 17alpha-hydroxyprogesterone deacetylase: CYP17A1.
Androstenedione => 11beta-Hydroxyandrost-4-ene-3,17-dione. 2 Reduced adrenal ferredoxin + Androstenedione + Oxygen + 2 H+ <=> 11beta-Hydroxyandrost-4-ene-3,17-dione + 2 Oxidized adrenal ferredoxin + H2O (R02725, EC 1.14.15.4). Catalysed by steroid 11beta-monooxygenase: 137849090.
Androstenedione => 5alpha-Androstane-3,17-dione. 5alpha-Androstane-3,17-dione + NADP+ <=> Androstenedione + NADPH + H+ (R10242, EC 1.3.1.22). Catalysed by 3-oxo-5-alpha-steroid 4-dehydrogenase 1: SRD5A1; 3-oxo-5-alpha-steroid 4-dehydrogenase 2: SRD5A2; 3-oxo-5-alpha-steroid 4-dehydrogenase 3 / polyprenol reductase: SRD5A3.
5alpha-Androstane-3,17-dione => Androsterone. Androsterone + NAD+ <=> 5alpha-Androstane-3,17-dione + NADH + H+ (R02476, EC 1.1.1.-). Catalysed by 11-cis-retinol dehydrogenase / 3alpha-hydroxysteroid dehydrogenase: RDH5.
Cholesterol => Cholesterol sulfate. Cholesterol + Sulfate <=> Cholesterol sulfate + H2O (R08941, EC 3.1.6.2). Catalysed by steryl-sulfatase: STS.
Cholesterol => Cholesterol sulfate. Cholesterol + 3'-Phosphoadenylyl sulfate <=> Cholesterol sulfate + Adenosine 3',5'-bisphosphate (R08977, EC 2.8.2.2). Catalysed by alcohol sulfotransferase: SULT2B1.
20alpha-Hydroxycholesterol => 17alpha,20alpha-Dihydroxycholesterol. 20alpha-Hydroxycholesterol + [Reduced NADPH---hemoprotein reductase] + Oxygen <=> 17alpha,20alpha-Dihydroxycholesterol + [Oxidized NADPH---hemoprotein reductase] + H2O (R04853, EC 1.14.14.19). Catalysed by steroid 17alpha-monooxygenase / 17alpha-hydroxyprogesterone deacetylase: CYP17A1.
17alpha,20alpha-Dihydroxycholesterol => 4-Methylpentanal + 17alpha-Hydroxypregnenolone. 17alpha,20alpha-Dihydroxycholesterol + 2 Oxygen + 4 H+ + 4 Reduced adrenal ferredoxin <=> 17alpha-Hydroxypregnenolone + 4-Methylpentanal + 3 H2O + 4 Oxidized adrenal ferredoxin (R04676, EC 1.14.15.6). Catalysed by cholesterol monooxygenase (side-chain-cleaving): CYP11A1.
Progesterone => 5alpha-Pregnane-3,20-dione. 5alpha-Pregnane-3,20-dione + NADP+ <=> Progesterone + NADPH + H+ (R02208, EC 1.3.1.22). Catalysed by 3-oxo-5-alpha-steroid 4-dehydrogenase 1: SRD5A1; 3-oxo-5-alpha-steroid 4-dehydrogenase 2: SRD5A2; 3-oxo-5-alpha-steroid 4-dehydrogenase 3 / polyprenol reductase: SRD5A3.
Allopregnanolone => 5alpha-Pregnane-3alpha,17alpha-diol-20-one. Allopregnanolone + [Reduced NADPH---hemoprotein reductase] + Oxygen <=> 5alpha-Pregnane-3alpha,17alpha-diol-20-one + [Oxidized NADPH---hemoprotein reductase] + H2O (R13213, EC 1.14.14.19). Catalysed by steroid 17alpha-monooxygenase / 17alpha-hydroxyprogesterone deacetylase: CYP17A1.
5alpha-Pregnane-3,20-dione => 5alpha-Pregnan-17alpha-ol-3,20-dione. 5alpha-Pregnane-3,20-dione + [Reduced NADPH---hemoprotein reductase] + Oxygen <=> 5alpha-Pregnan-17alpha-ol-3,20-dione + [Oxidized NADPH---hemoprotein reductase] + H2O (R13212, EC 1.14.14.19). Catalysed by steroid 17alpha-monooxygenase / 17alpha-hydroxyprogesterone deacetylase: CYP17A1.
Progesterone => 11beta-Hydroxyprogesterone. Progesterone + 2 Reduced ferredoxin + Oxygen + 2 H+ <=> 11beta-Hydroxyprogesterone + 2 Oxidized ferredoxin + H2O (R02218, EC 1.14.15.4). Catalysed by steroid 11beta-monooxygenase: 137849090.
11beta-Hydroxyprogesterone => Corticosterone. 11beta-Hydroxyprogesterone + [Reduced NADPH---hemoprotein reductase] + Oxygen <=> Corticosterone + [Oxidized NADPH---hemoprotein reductase] + H2O (R03849, EC 1.14.14.16). Catalysed by steroid 21-monooxygenase: CYP21A2.
Corticosterone => 11-Dehydrocorticosterone. Corticosterone + NADP+ <=> 11-Dehydrocorticosterone + NADPH + H+ (R03848, EC 1.1.1.146). Catalysed by corticosteroid 11-beta-dehydrogenase isozyme 1: 137843903, 137843904, HSD11B1L.
11beta-Hydroxyprogesterone => 21-Deoxycortisol. 21-Deoxycortisol + [Oxidized NADPH---hemoprotein reductase] + H2O <=> 11beta-Hydroxyprogesterone + [Reduced NADPH---hemoprotein reductase] + Oxygen (R04852, EC 1.14.14.19). Catalysed by steroid 17alpha-monooxygenase / 17alpha-hydroxyprogesterone deacetylase: CYP17A1.
Dehydroepiandrosterone => Dehydroepiandrosterone sulfate. 3'-Phosphoadenylyl sulfate + Dehydroepiandrosterone <=> Adenosine 3',5'-bisphosphate + Dehydroepiandrosterone sulfate (R03405, EC 2.8.2.2). Catalysed by alcohol sulfotransferase: SULT2B1.
Dehydroepiandrosterone sulfate => Dehydroepiandrosterone. Dehydroepiandrosterone sulfate + H2O <=> Dehydroepiandrosterone + Sulfate (R03404, EC 3.1.6.2). Catalysed by steryl-sulfatase: STS.
Androstenediol => Testosterone. Testosterone + H+ + NADH <=> Androstenediol + NAD+ (R02499, EC 1.1.1.145, 5.3.3.1). Catalysed by 3beta-hydroxy-Delta5-steroid dehydrogenase / steroid Delta-isomerase: 137864607.
Estradiol-17beta <=> Estrone. Estradiol-17beta + NAD+ <=> Estrone + NADH + H+ (R02352, EC 1.1.1.62). Catalysed by 17beta-estradiol 17-dehydrogenase: HSD17B1; 17beta-estradiol 17-dehydrogenase / very-long-chain 3-oxoacyl-CoA reductase: HSD17B12; 17beta-estradiol 17-dehydrogenase / 3alpha(17beta)-hydroxysteroid dehydrogenase (NAD+): HSD17B2; 17beta-estradiol 17-dehydrogenase / 3beta-hydroxysteroid 3-dehydrogenase: HSD17B7.
2-Hydroxyestrone => 2-Methoxyestrone. 2-Hydroxyestrone + S-Adenosyl-L-methionine <=> 2-Methoxyestrone + S-Adenosyl-L-homocysteine (R04762, EC 2.1.1.6). Catalysed by catechol O-methyltransferase: TOMT (137857195), COMT (137865788).
Estradiol-17beta <=> Estrone. Estradiol-17beta + NADP+ <=> Estrone + NADPH + H+ (R02353, EC 1.1.1.62). Catalysed by 17beta-estradiol 17-dehydrogenase: HSD17B1; 17beta-estradiol 17-dehydrogenase / very-long-chain 3-oxoacyl-CoA reductase: HSD17B12; 17beta-estradiol 17-dehydrogenase / 3alpha(17beta)-hydroxysteroid dehydrogenase (NAD+): HSD17B2; 17beta-estradiol 17-dehydrogenase / 3beta-hydroxysteroid 3-dehydrogenase: HSD17B7.
Estradiol-17beta => 2-Hydroxyestradiol. Estradiol-17beta + H+ + Oxygen + NADH <=> 2-Hydroxyestradiol + NAD+ + H2O (R03088, EC 1.14.14.1). Catalysed by cytochrome P450 family 1 subfamily B1: CYP1B1 (137853733).
2-Hydroxyestradiol => 2-Methoxy-17beta-estradiol. 2-Hydroxyestradiol + S-Adenosyl-L-methionine <=> 2-Methoxy-17beta-estradiol + S-Adenosyl-L-homocysteine (R04764, EC 2.1.1.6). Catalysed by catechol O-methyltransferase: TOMT, COMT.
Estriol <=> 16alpha-Hydroxyestrone. Estriol + NAD+ <=> 16alpha-Hydroxyestrone + NADH + H+ (R04681, EC 1.1.1.62). Catalysed by 17beta-estradiol 17-dehydrogenase: HSD17B1; 17beta-estradiol 17-dehydrogenase / very-long-chain 3-oxoacyl-CoA reductase: HSD17B12; 17beta-estradiol 17-dehydrogenase / 3alpha(17beta)-hydroxysteroid dehydrogenase (NAD+): HSD17B2; 17beta-estradiol 17-dehydrogenase / 3beta-hydroxysteroid 3-dehydrogenase: HSD17B7.
Estriol <=> 16alpha-Hydroxyestrone. Estriol + NADP+ <=> 16alpha-Hydroxyestrone + NADPH + H+ (R04682, EC 1.1.1.62). Catalysed by 17beta-estradiol 17-dehydrogenase: HSD17B1; 17beta-estradiol 17-dehydrogenase / very-long-chain 3-oxoacyl-CoA reductase: HSD17B12; 17beta-estradiol 17-dehydrogenase / 3alpha(17beta)-hydroxysteroid dehydrogenase (NAD+): HSD17B2; 17beta-estradiol 17-dehydrogenase / 3beta-hydroxysteroid 3-dehydrogenase: HSD17B7.
Estradiol-17beta => 2-Hydroxyestradiol. Estradiol-17beta + H+ + Oxygen + NADPH <=> 2-Hydroxyestradiol + NADP+ + H2O (R03090, EC 1.14.14.1). Catalysed by cytochrome P450 family 1 subfamily B1: CYP1B1.
16alpha-Hydroxydehydroepiandrosterone => 16alpha-Hydroxyandrost-4-ene-3,17-dione. 16alpha-Hydroxyandrost-4-ene-3,17-dione + H+ + NADH <=> 16alpha-Hydroxydehydroepiandrosterone + NAD+ (R04678, EC 1.1.1.145, 5.3.3.1). Catalysed by 3beta-hydroxy-Delta5-steroid dehydrogenase / steroid Delta-isomerase: 137864607.
Dehydroepiandrosterone => 7alpha-Hydroxydehydroepiandrosterone. Dehydroepiandrosterone + Oxygen + [Reduced NADPH---hemoprotein reductase] <=> 7alpha-Hydroxydehydroepiandrosterone + [Oxidized NADPH---hemoprotein reductase] + H2O (R08961, EC 1.14.14.23). Catalysed by cholesterol 7alpha-monooxygenase: CYP7A1 (137851115).
Tetrahydrocorticosterone => 3alpha,21-Dihydroxy-5beta-pregnane-11,20-dione. Tetrahydrocorticosterone + NADP+ <=> 3alpha,21-Dihydroxy-5beta-pregnane-11,20-dione + NADPH + H+ (R04840, EC 1.1.1.146). Catalysed by corticosteroid 11-beta-dehydrogenase isozyme 1: 137843903, 137843904, HSD11B1L.

## Other genes on the map
DHRS11 (137842104): 17beta-estradiol 17-dehydrogenase / 3beta-hydroxysteroid 3-dehydrogenase [K22970; EC 1.1.1.62, 1.1.1.270]

## Modules complete in this genome
Steroid hormone biosynthesis, cholesterol => pregnenolone => progesterone (M00107)
C21-Steroid hormone biosynthesis, progesterone => cortisol/cortisone (M00109)
C19-Steroid hormone biosynthesis, pregnenolone => testosterone => dihydrotestosterone (M00976)
